7,8-dihydroneopterin triphosphate biosynthesis in Aeromonas diversa CDC 2478-85

Class: Cofactor biosynthesis. Proteins placed by automatic annotation (unreviewed entries).

Sub-pathway: 7,8-dihydroneopterin triphosphate from GTP
Step 1 of 1: GTP cyclohydrolase I (EC 3.5.4.16). Genes: folE (G114_16955, N9VH73)
  GTP + H2O = 7,8-dihydroneopterin 3'-triphosphate + formate + H(+) [RHEA:17473]
